A KEGG organism pathway
Organism: Methanococcoides mangrovi FTZ1
The steps and any description are KEGG's general ones. This genome's genes are matched to them by orthology.
Only part of this genome's gene assignments is listed here.

Reactions
- Phosphoenolpyruvate => Pyruvate. ATP + Pyruvate <=> ADP + Phosphoenolpyruvate (R00200, EC 2.7.1.40). Catalysed by pyruvate kinase: pyk (ACR3I3_10680).
- Acetate <=> Acetyl-CoA. ATP + Acetate + CoA <=> ADP + Acetyl-CoA + Orthophosphate (R00229, EC 6.2.1.13). Catalysed by acetate---CoA ligase (ADP-forming): acs (ACR3I3_04805).
- Phosphoenolpyruvate => Pyruvate. Nucleoside triphosphate + Pyruvate <=> NDP + Phosphoenolpyruvate (R02320, EC 2.7.1.40). Catalysed by pyruvate kinase: pyk.

Name of this pathway: Pyruvate metabolism - Methanococcoides mangrovi FTZ1
KEGG pathway mmap00620
Class: Metabolism > Carbohydrate metabolism
